L-rhamnose metabolism in Massilia cavernae

Class: Carbohydrate metabolism. Proteins placed by automatic annotation (unreviewed entries).

Member: L-rhamnose mutarotase (EC 5.1.3.32). Genes: rhaM (D3872_06950, A0A418Y558)
  alpha-L-rhamnose = beta-L-rhamnose [RHEA:25584]
